Tricarboxylic acid cycle in Pandoraea eparura

Class: Carbohydrate metabolism. Proteins placed by automatic annotation (unreviewed entries).

Sub-pathway: isocitrate from oxaloacetate
Step 1 of 2: citrate synthase (unknown stereospecificity) (EC 2.3.3.16); citrate (Si)-synthase (EC 2.3.3.1). Genes: aarA (PEP31012_02479, A0A5E4V9C0)
  oxaloacetate + acetyl-CoA + H2O = citrate + CoA + H(+) [RHEA:16845]
Step 1 of 2: citrate synthase (unknown stereospecificity) (EC 2.3.3.16); citrate (Si)-synthase (EC 2.3.3.1); 2-methylcitrate synthase (EC 2.3.3.5). Genes: PEP31012_02123 (A0A5E4UQC7)
  oxaloacetate + acetyl-CoA + H2O = citrate + CoA + H(+) [RHEA:16845]
  propanoyl-CoA + oxaloacetate + H2O = (2S,3S)-2-methylcitrate + CoA + H(+) [RHEA:23780]
Step 2 of 2: aconitate hydratase (EC 4.2.1.3). Genes: PEP31012_02855 (A0A5E4VSW6)
  citrate = D-threo-isocitrate [RHEA:10336]
Step 2 of 2: aconitate hydratase (EC 4.2.1.3); 2-methylisocitrate dehydratase (EC 4.2.1.99). Genes: acnA (PEP31012_02470, A0A5E4V9T7), PEP31012_04353 (A0A5E4Y6I2)
  citrate = D-threo-isocitrate [RHEA:10336]
  (2S,3R)-3-hydroxybutane-1,2,3-tricarboxylate = 2-methyl-cis-aconitate + H2O [RHEA:17941]

Sub-pathway: succinate from succinyl-CoA (ligase route)
Step 1 of 1: succinate--CoA ligase (ADP-forming) (EC 6.2.1.5); succinate--CoA ligase (GDP-forming) (EC 6.2.1.4). Genes: sucD (PEP31012_00618, A0A5E4S823), sucC (PEP31012_00619, A0A5E4S848)
  succinate + ATP + CoA = succinyl-CoA + ADP + phosphate [RHEA:17661]
  GTP + succinate + CoA = succinyl-CoA + GDP + phosphate [RHEA:22120]

Sub-pathway: fumarate from succinate (eukaryal route)
Step 1 of 1: succinate dehydrogenase (EC 1.3.5.1). Genes: sdhA (PEP31012_02476, A0A5E4VAH3)
  a quinone + succinate = fumarate + a quinol [RHEA:40523]

Sub-pathway: (S)-malate from fumarate
Step 1 of 1: fumarate hydratase (EC 4.2.1.2). Genes: fumC (PEP31012_04614, A0A5E4YLW7)
  (S)-malate = fumarate + H2O [RHEA:12460]

Not placed at a step:
Other members. Genes: citZ_1 (PEP31012_02274, A0A5E4UXQ2), PEP31012_02475 (A0A5E4VAF4), citZ_2 (PEP31012_02700, A0A5E4VJC1), PEP31012_02854 (A0A5E4VSU3)
